MapMan bin: Protein biosynthesis > ribosome biogenesis > large ribosomal subunit (LSU)
Species: Cardamine hirsuta
Database: MapMan bin assignment (PLAZA 5.0)
Identifier: 17.1.2
Parent bin: Protein biosynthesis > ribosome biogenesis
Child terms with annotated genes: Protein biosynthesis > ribosome biogenesis > large ribosomal subunit (LSU) > LSU proteome (128); Protein biosynthesis > ribosome biogenesis > large ribosomal subunit (LSU) > LSU processome (42)

Protein biosynthesis > ribosome biogenesis > large ribosomal subunit (LSU) > LSU proteome (128):
CARHR001360, CARHR002060, CARHR002150, CARHR003820, CARHR006760, CARHR008240, CARHR009570, CARHR009660, CARHR014750, CARHR015780, CARHR019160, CARHR021550, CARHR023730, CARHR025030, CARHR025100, CARHR026990, CARHR029430, CARHR034950, CARHR035310, CARHR042410, CARHR050810, CARHR054330, CARHR054520, CARHR059970, CARHR062570,
CARHR062810, CARHR063830, CARHR067200, CARHR067220, CARHR067530, CARHR071420, CARHR073730, CARHR076160, CARHR078580, CARHR079960, CARHR080020, CARHR081280, CARHR081290, CARHR081710, CARHR083540, CARHR083900, CARHR084040, CARHR085530, CARHR085810, CARHR089580, CARHR091240, CARHR092030, CARHR094130, CARHR098120, CARHR099360,
CARHR101180, CARHR101860, CARHR108510, CARHR110180, CARHR110190, CARHR111000, CARHR116410, CARHR120390, CARHR127370, CARHR128570, CARHR129340, CARHR130400, CARHR131700, CARHR131970, CARHR134240, CARHR134330, CARHR134970, CARHR138530, CARHR138880, CARHR139290, CARHR140120, CARHR143010, CARHR143780, CARHR151590, CARHR151920,
CARHR153590, CARHR155630, CARHR157760, CARHR157830, CARHR158420, CARHR159000, CARHR160780, CARHR162410, CARHR163330, CARHR163640, CARHR165280, CARHR165860, CARHR169080, CARHR169940, CARHR170130, CARHR170560, CARHR173130, CARHR176200, CARHR181990, CARHR186280, CARHR186330, CARHR189660, CARHR191090, CARHR207500, CARHR210450,
CARHR210740, CARHR210930, CARHR216960, CARHR218130, CARHR220520, CARHR221690, CARHR223250, CARHR224000, CARHR224850, CARHR225580, CARHR232350, CARHR233360, CARHR233780, CARHR234740, CARHR237210, CARHR237230, CARHR239880, CARHR244530, CARHR250450, CARHR255990, CARHR256200, CARHR262060, CARHR262470, CARHR270460, CARHR271090,
CARHR274350, CARHR280080, CARHR286820

Protein biosynthesis > ribosome biogenesis > large ribosomal subunit (LSU) > LSU processome (42):
CARHR115520, CARHR234180, CARHR119700, CARHR135540, CARHR208690, CARHR028640, CARHR043180, CARHR002210, CARHR004090, CARHR269290, CARHR072800, CARHR047000, CARHR158060, CARHR098920, CARHR131400, CARHR112350, CARHR010400, CARHR035400, CARHR134710, CARHR161430, CARHR099550, CARHR081630, CARHR207110, CARHR239300, CARHR135440,
CARHR165680, CARHR026300, CARHR198790, CARHR065370, CARHR275530, CARHR008290, CARHR265750, CARHR117530, CARHR057990, CARHR132550, CARHR165560, CARHR163150, CARHR197750, CARHR250110, CARHR098540, CARHR108750, CARHR059570
